Organism: Oceanibaculum indicum P24. Proteins placed by automatic annotation (unreviewed entries).

Sub-pathway: IMP from 5-formamido-1-(5-phospho-D-ribosyl)imidazole-4-carboxamide
Step 1 of 1: IMP cyclohydrolase (EC 3.5.4.10); phosphoribosylaminoimidazolecarboxamide formyltransferase (EC 2.1.2.3). Genes: purH (P24_03371, K2JSU9)
  IMP + H2O = 5-formamido-1-(5-phospho-D-ribosyl)imidazole-4-carboxamide [RHEA:18445]
  (6R)-10-formyltetrahydrofolate + 5-amino-1-(5-phospho-beta-D-ribosyl)imidazole-4-carboxamide = 5-formamido-1-(5-phospho-D-ribosyl)imidazole-4-carboxamide + (6S)-5,6,7,8-tetrahydrofolate [RHEA:22192]

Sub-pathway: N(1)-(5-phospho-D-ribosyl)glycinamide from 5-phospho-alpha-D-ribose 1-diphosphate
Step 1 of 2: amidophosphoribosyltransferase (EC 2.4.2.14). Genes: purF (P24_04070, K2JRW2)
  5-phospho-beta-D-ribosylamine + L-glutamate + diphosphate = 5-phospho-alpha-D-ribose 1-diphosphate + L-glutamine + H2O [RHEA:14905]
Step 2 of 2: phosphoribosylamine--glycine ligase (EC 6.3.4.13). Genes: purD (P24_14989, K2K241)
  5-phospho-beta-D-ribosylamine + glycine + ATP = N(1)-(5-phospho-beta-D-ribosyl)glycinamide + ADP + phosphate + H(+) [RHEA:17453]

Sub-pathway: N(2)-formyl-N(1)-(5-phospho-D-ribosyl)glycinamide from N(1)-(5-phospho-D-ribosyl)glycinamide (10-formyl THF route)
Step 1 of 1: phosphoribosylglycinamide formyltransferase 1 (EC 2.1.2.2). Genes: purN (P24_13578, K2IQG2)
  N(1)-(5-phospho-beta-D-ribosyl)glycinamide + (6R)-10-formyltetrahydrofolate = N(2)-formyl-N(1)-(5-phospho-beta-D-ribosyl)glycinamide + (6S)-5,6,7,8-tetrahydrofolate + H(+) [RHEA:15053]

Sub-pathway: 5-amino-1-(5-phospho-D-ribosyl)imidazole from N(2)-formyl-N(1)-(5-phospho-D-ribosyl)glycinamide
Step 1 of 2: phosphoribosylformylglycinamidine synthase (EC 6.3.5.3). Genes: purL (P24_09561, K2IZ62), purS (P24_12177, K2K996)
  N(2)-formyl-N(1)-(5-phospho-beta-D-ribosyl)glycinamide + L-glutamine + ATP + H2O = 2-formamido-N(1)-(5-O-phospho-beta-D-ribosyl)acetamidine + L-glutamate + ADP + phosphate + H(+) [RHEA:17129]
Step 1 of 2: phosphoribosylformylglycinamidine synthase (EC 6.3.5.3); glutaminase (EC 3.5.1.2). Genes: purQ (P24_09556, K2KEN6)
  N(2)-formyl-N(1)-(5-phospho-beta-D-ribosyl)glycinamide + L-glutamine + ATP + H2O = 2-formamido-N(1)-(5-O-phospho-beta-D-ribosyl)acetamidine + L-glutamate + ADP + phosphate + H(+) [RHEA:17129]
  L-glutamine + H2O = L-glutamate + NH4(+) [RHEA:15889]
Step 2 of 2: phosphoribosylformylglycinamidine cyclo-ligase (EC 6.3.3.1). Genes: purM (P24_13573, K2K4M6)
  2-formamido-N(1)-(5-O-phospho-beta-D-ribosyl)acetamidine + ATP = 5-amino-1-(5-phospho-beta-D-ribosyl)imidazole + ADP + phosphate + H(+) [RHEA:23032]

Sub-pathway: 5-amino-1-(5-phospho-D-ribosyl)imidazole-4-carboxylate from 5-amino-1-(5-phospho-D-ribosyl)imidazole (N5-CAIR route)
Step 1 of 2: 5-(carboxyamino)imidazole ribonucleotide synthase (EC 6.3.4.18). Genes: purK (P24_13663, K2JBF5)
  5-amino-1-(5-phospho-beta-D-ribosyl)imidazole + hydrogencarbonate + ATP = 5-carboxyamino-1-(5-phospho-D-ribosyl)imidazole + ADP + phosphate + 2 H(+) [RHEA:19317]
Step 2 of 2: 5-(carboxyamino)imidazole ribonucleotide mutase (EC 5.4.99.18). Genes: purE (P24_13658, K2JCC7)
  5-carboxyamino-1-(5-phospho-D-ribosyl)imidazole + H(+) = 5-amino-1-(5-phospho-D-ribosyl)imidazole-4-carboxylate [RHEA:13193]

Sub-pathway: 5-amino-1-(5-phospho-D-ribosyl)imidazole-4-carboxamide from 5-amino-1-(5-phospho-D-ribosyl)imidazole-4-carboxylate
Step 1 of 2: phosphoribosylaminoimidazolesuccinocarboxamide synthase (EC 6.3.2.6). Genes: purC (P24_12182, K2IUA6)
  5-amino-1-(5-phospho-D-ribosyl)imidazole-4-carboxylate + L-aspartate + ATP = (2S)-2-[5-amino-1-(5-phospho-beta-D-ribosyl)imidazole-4-carboxamido]succinate + ADP + phosphate + 2 H(+) [RHEA:22628]
Step 2 of 2: adenylosuccinate lyase (EC 4.3.2.2). Genes: P24_12197 (K2JU12)
  (2S)-2-[5-amino-1-(5-phospho-beta-D-ribosyl)imidazole-4-carboxamido]succinate = 5-amino-1-(5-phospho-beta-D-ribosyl)imidazole-4-carboxamide + fumarate [RHEA:23920]
  N(6)-(1,2-dicarboxyethyl)-AMP = fumarate + AMP [RHEA:16853]

Pathway: IMP biosynthesis via de novo pathway (purine metabolism) in Oceanibaculum indicum P24.
